Metabolic network bigg_iJR904 of Escherichia coli (strain K12): one group of reactions.

- Catalase (CAT): 2 H2O2 => O2 + 2 H2O [cytoplasm]. Genes: katE or katG

Group: Oxidoreductases: acting on a peroxide as acceptor (EC 1.11)
